One subsystem of EMBL GEMs Ahrensia kielensis DSM 5890, a genome-scale metabolic model of Ahrensia kielensis DSM 5890: 10 reactions and 6 genes.
The model file names no subsystems; reactions are grouped by the subsystem or pathway that their identifiers have in BiGG, VMH, KEGG or MetaCyc, so a group may be only a fragment of its pathway.

1. Dihydroxy acid dehydratase  2 3 dihydroxy 3 methylpentanoate
   (R)-2,3-Dihydroxy-3-methylpentanoate => H2O + R 2 Oxo 3 methylpentanoate  (cytosol)
   Genes: WP_018690447.1

2. Isoleucine dehydrogenase, EC 1.4.1.20, 1.4.1.9
   H2O + L-Isoleucine + NAD+ <=> H+ + NADH + Ammonium + R 2 Oxo 3 methylpentanoate  (cytosol)

3. Formimidoylglutamase, EC 3.5.3.8
   H2O + N-Formimidoyl-L-glutamate => L-Glutamate + Formamide  (cytosol)

4. Histidinol phosphate transaminase, EC 2.6.1.9
   L-Glutamate + 3-(Imidazol-4-yl)-2-oxopropyl phosphate => 2-Oxoglutarate + H+ + L-Histidinol phosphate  (cytosol)
   Genes: WP_018690217.1

5. Imidazoleglycerol phosphate dehydratase, EC 4.2.1.19
   D-erythro-1-(Imidazol-4-yl)glycerol 3-phosphate + H+ => H2O + 3-(Imidazol-4-yl)-2-oxopropyl phosphate  (cytosol)
   Genes: WP_018689743.1

6. Ornithine carbamoyltransferase, EC 2.1.3.3
   Carbamoyl phosphate + L Ornithine <=> L-Citrulline + H+ + Phosphate  (cytosol)
   Genes: WP_018688753.1

7. Phosphoribosyl AMP cyclohydrolase, EC 3.5.4.19
   H+ + H2O + 1-(5-Phosphoribosyl)-AMP => 1-(5-Phosphoribosyl)-5-[(5-phosphoribosylamino)methylideneamino]imidazole-4-carboxamide  (cytosol)
   Genes: WP_018689738.1

8. 5 deoxyribos 5 ylhomocysteinase, EC 4.4.1.21
   H2O + S-Ribosyl-L-homocysteine => L-Homocysteine + D-Ribose  (cytosol)

9. L methionine S oxide reductase  trdrd, EC 1.8.4.13, 1.8.4.14
   Reduced thioredoxin + L Methionine S oxide => H2O + L-Methionine + Oxidized thioredoxin  (cytosol)
   Genes: WP_018689920.1

10. L methionine S oxide reductase  H2O2
   Hydrogen peroxide + L-Methionine => H2O + L Methionine S oxide  (cytosol)
   Genes: WP_018689920.1

Genes: WP_018690447.1, WP_018690217.1, WP_018689743.1, WP_018689920.1, WP_018688753.1, WP_018689738.1

Subsystem: Amino acids and related molecules